Organism: Shewanella maritima. Proteins placed by automatic annotation (unreviewed entries).

Sub-pathway: spermidine from putrescine
Step 1 of 1: spermidine synthase (EC 2.5.1.16). Genes: speE (EXU30_06275, A0A411PFM7)
  S-adenosyl 3-(methylsulfanyl)propylamine + putrescine = S-methyl-5'-thioadenosine + spermidine + H(+) [RHEA:12721]

Pathway: spermidine biosynthesis (amine and polyamine biosynthesis) in Shewanella maritima.
